# C5-Branched dibasic acid metabolism - Streptomyces tirandamycinicus
KEGG pathway stir00660
Organism: Streptomyces tirandamycinicus (Prokaryotes > Bacteria > Actinomycetota > Streptomyces)
Projected from a reference pathway through KEGG orthologs, so not all of it need apply to this organism.
Class: Metabolism > Carbohydrate metabolism

Isoleucine biosynthesis, pyruvate => 2-oxobutanoate (module M00535, partly present):
(1) Pyruvate => (R)-2-Methylmalate. Reaction R07399. No gene is listed for this step.
(2) (R)-2-Methylmalate <=> 2-Methylmaleate. (R)-2-Methylmalate <=> 2-Methylmaleate + H2O (R03896, EC 4.2.1.35). Catalysed by 3-isopropylmalate/(R)-2-methylmalate dehydratase large subunit: leuC (DDW44_22000); 3-isopropylmalate/(R)-2-methylmalate dehydratase small subunit: leuD (DDW44_22005).
(3) 2-Methylmaleate <=> D-erythro-3-Methylmalate. 2-Methylmaleate + H2O <=> D-erythro-3-Methylmalate (R03898, EC 4.2.1.35). Catalysed by 3-isopropylmalate/(R)-2-methylmalate dehydratase large subunit: leuC; 3-isopropylmalate/(R)-2-methylmalate dehydratase small subunit: leuD.
(4) D-erythro-3-Methylmalate <=> 2-Oxobutanoate. 2-Oxobutanoate + CO2 + NADH + H+ <=> D-erythro-3-Methylmalate + NAD+ (R00994, EC 1.1.1.85). Catalysed by 3-isopropylmalate dehydrogenase: DDW44_21830.

Further reactions:
  Pyruvate => (S)-2-Acetolactate. (S)-2-Acetolactate + CO2 <=> 2 Pyruvate (R00226, EC 2.2.1.6). Catalysed by acetolactate synthase I/II/III large subunit: DDW44_08855, DDW44_21630, DDW44_31140; acetolactate synthase I/III small subunit: DDW44_21635.
  L-threo-3-Methylaspartate <=> L-Glutamate (R00262, EC 5.4.99.1). Catalysed by methylaspartate mutase sigma subunit: DDW44_27525; methylaspartate mutase epsilon subunit: DDW44_27530.
  Itaconate <=> Itaconyl-CoA. ATP + Itaconate + CoA <=> ADP + Orthophosphate + Itaconyl-CoA (R02404, EC 6.2.1.5). Catalysed by succinyl-CoA synthetase alpha subunit: DDW44_18510; succinyl-CoA synthetase beta subunit: DDW44_18505.
  Itaconyl-CoA <=> Itaconate. Succinyl-CoA + Itaconate <=> Succinate + Itaconyl-CoA (R02407, EC 2.8.3.-). Catalysed by itaconate CoA-transferase: DDW44_02625.
  (3S)-Citramalyl-CoA <=> Pyruvate. (3S)-Citramalyl-CoA <=> Acetyl-CoA + Pyruvate (R00237, EC 4.1.3.25). Catalysed by (S)-citramalyl-CoA lyase: DDW44_01570.
  (3S)-Citramalyl-CoA <=> Itaconyl-CoA. (3S)-Citramalyl-CoA <=> Itaconyl-CoA + H2O (R02491, EC 4.2.1.56). Catalysed by itaconyl-CoA hydratase: DDW44_01555.
  (S)-2-Methylmalate <=> (3S)-Citramalyl-CoA. Succinyl-CoA + (S)-2-Methylmalate <=> Succinate + (3S)-Citramalyl-CoA (R03154, EC 2.8.3.22). Catalysed by itaconate CoA-transferase: DDW44_02625.
